Organism: Inquilinus limosus. Proteins placed by automatic annotation (unreviewed entries).

Sub-pathway: heme O from protoheme
Step 1 of 1: heme o synthase (EC 2.5.1.141). Genes: ctaB (BWR60_10020, A0A211ZQ55)
  heme b + (2E,6E)-farnesyl diphosphate + H2O = Fe(II)-heme o + diphosphate [RHEA:28070]

Pathway: heme O biosynthesis (porphyrin-containing compound metabolism) in Inquilinus limosus.
